MapMan bin: Vesicle trafficking > post-Golgi trafficking > vesicle tethering > RAB-GTPase guanyl-nucleotide exchange
Species: Physcomitrium patens
Database: MapMan bin assignment (PLAZA 5.0)
Identifier: 22.3.4.3
Parent bin: Vesicle trafficking > post-Golgi trafficking > vesicle tethering
Child terms with annotated genes: Vesicle trafficking > post-Golgi trafficking > vesicle tethering > RAB-GTPase guanyl-nucleotide exchange > RAB-H1 GTPase nucleotide exchange factor (LOT) (2)

Vesicle trafficking > post-Golgi trafficking > vesicle tethering > RAB-GTPase guanyl-nucleotide exchange > RAB-H1 GTPase nucleotide exchange factor (LOT) (2):
LOC112273334, LOC112276079
